Amino acid metabolism > degradation > lysine
Digitaria exilis, MapMan bin assignment (PLAZA 5.0)

Identifier: 4.2.4
Parent bin: Amino acid metabolism > degradation
Child terms with annotated genes: Amino acid metabolism > degradation > lysine > bifunctional lysine ketoglutarate reductase and saccharopine dehydrogenase (2); Amino acid metabolism > degradation > lysine > piperideine-6-carboxylate dehydrogenase (2); Amino acid metabolism > degradation > lysine > D-2-hydroxyglutarate synthase (1); Amino acid metabolism > degradation > lysine > D-2-hydroxyglutarate dehydrogenase (2)

Amino acid metabolism > degradation > lysine > bifunctional lysine ketoglutarate reductase and saccharopine dehydrogenase (2):
Dexi1A01G0027150, Dexi1B01G0028320

Amino acid metabolism > degradation > lysine > piperideine-6-carboxylate dehydrogenase (2):
Dexi2B01G0017530 Dexi2A01G0018730

Amino acid metabolism > degradation > lysine > D-2-hydroxyglutarate synthase (1):
Dexi9A01G0021460

Amino acid metabolism > degradation > lysine > D-2-hydroxyglutarate dehydrogenase (2):
Dexi2A01G0005400, Dexi2B01G0004890
